ATP-dependent chromatin remodelers

Organism: Bos taurus
Source: Reactome R-BTA-9932444

Inferred computationally, by protein orthology, from the curated human pathway; names of forms and residue numbers follow that pathway's proteins.

Parent pathway: Chromatin organization
Contains the pathways:
- SWI/SNF chromatin remodelers
- CHD chromatin remodelers

References, PMID: 23911317, 16372014, 17081121, 11242053, 28512350, 16708073, 21358755, 15040448, 22952240, 12419247, 32958894, 11583616, 11242054, 16263726, 38081975, 14536084, 17582821

Genes (sub-pathways included) (157): A0A3Q1LW99, A0A3Q1LWF7, A0A3Q1M137, A0A3Q1M4Y4, A0A3Q1M7P5, A0A3Q1MEU7, A0A3Q1MJ47, A0A3Q1MW19, A0A3Q1N7K2, A0A452DJK3, ACTG1, ACTL6A, ADNP, ARID1A, ARID1B, BCL11A, BCL11B, BCL7A, BCL7B, BCL7C, BICRA, BICRAL, BRD7, BRD9, CBX1, CBX3, CDC73, CDK2AP1, CDK2AP2, CHD1, CHD2, CHD3, CHD4, CHD6, CHD7, CHD8, CHD9, CHERP, CTNNB1, CTR9, DDX46, DHX15, DPF1, DPF2, DPF3, E1B7N8, E1B896, E1B975, E1BAA6, E1BDE9, E1BHK8, E1BHL3, E1BL10, E1BL49, E1BM22, E1BPK0, F1MJU1, F1MRN2, F1N150, F1N6G1, F2Z4E8, F2Z4G5, FAM124B, G3MWH4, G3MXG1, G3MXG7, G3MXL0, G3MXT2, G3MYB1, G3MZR4, G3N011, G3N080, G3N0F3, G3N0L9, G3N1G0, G3N1R5, G3N223, G3N3L9, G5E6I9, G5E6T5, GATAD2A, GATAD2B, H2AC12, H2AC20, H2AC21, H2AC6, H2AJ, H2AZ2, H2B, H2BC13, H2BC26, H3-3A, H4C3, HDAC1, HDAC2, IKZF1, IKZF2, IKZF3, LOC107131750, LOC112442676, LOC115945173, LOC528006, MBD2, MBD3L1, MTA1, MTA2, MTA3, NR2C2, NR2F2, PAF1, PBRM1, PHF10, PHF5A, PHF6, PUF60, PWWP2B, RBBP4, RBBP7, RBM17, SF3A1, SF3A2, SF3A3, SF3B1, SF3B2, SF3B3, SF3B4, SF3B5, SKIC8, SMARCA2, SMARCA4, SMARCB1, SMARCC1, SMARCD1, SMARCD2, SMARCD3, SMARCE1, SMNDC1, SNRPA1, SNRPB, SNRPB2, SNRPD1, SNRPD2, SNRPD3, SNRPF, SNRPG, SNRPN, SS18, SS18L1, SSRP1, SUPT16H, TCF19, UBE2I, WDR5, ZMYND8, ZNF592, ZNF687, ZNF827